Organism: Oryza sativa ssp. japonica
Source: MapMan bin assignment (PLAZA 5.0)

Genes assigned to this bin (16):
- LOC4335553 (transcription factor BHLH089-like)
- LOC4342637 (transcription factor BHLH094-like)
- LOC9270770 (transcription factor BHLH089-like)
- LOC4337537 (basic helix-loop-helix protein 80)
- LOC4330462 (basic helix-loop-helix protein 79-like)
- LOC9267087 (transcription factor bHLH74)
- LOC4334471 (transcription factor BHLH089-like)
- LOC4324327 (transcription factor bHLH77)
- LOC4340749 (transcription factor bHLH49)
- LOC4346166 (transcription factor bHLH137)
- LOC4347355 (transcription factor bHLH49)
- LOC4346087 (transcription factor BHLH094-like)
- LOC4347486 (transcription factor BHLH089-like)
- LOC4341525 (transcription factor bHLH48)
- LOC4347540 (transcription factor bHLH137)
- LOC4333984 (transcription factor bHLH74)

MapMan bin: External stimuli response > light > UV-A/blue light > cryptochrome-mediated photoperception > transcriptional regulator (CIB)
Identifier: 26.1.2.1.2
Parent bin: External stimuli response > light > UV-A/blue light > cryptochrome-mediated photoperception
